Pwwp2a
Organism: Mus musculus (translated from human by orthology)
Evidence: text mining, prediction, high-throughput screens or automatic expansion of pathway diagrams; not curated as such by hand
Identifier: Q69Z61
Protein name: PWWP domain-containing protein 2A

Text-mined or predicted regulation:
- Fos (Protein c-Fos) regulates transcription of Pwwp2a [ENCODE-proximal, PAZAR, DoRothEA confidence D; PMID 20139302]
- Transcription factors without a cited paper, each regulates transcription of Pwwp2a: Cebpa, E2f4, Ets1, Foxa1, Foxp1, Gata2, Stat1, Tfap2c [PAZAR, DoRothEA confidence D]; Cebpz, Irf3 [ReMap, DoRothEA confidence D]; Ctcf [ARACNe-GTEx, PAZAR, DoRothEA confidence D]; Nfya, Sp1, Sp2 [ENCODE-proximal]